Selenocompound metabolism - Pseudoduganella albidiflava
KEGG pathway mali00450
Organism: Pseudoduganella albidiflava (Prokaryotes > Bacteria > Betaproteobacteria > Pseudoduganella)
Derived from the reference map by orthology, which does not show that the pathway is active here.
Only part of this genome's gene assignments is listed here.
Class: Metabolism > Metabolism of other amino acids

Reactions:
* Hydrogen selenide => Selenophosphoric acid. ATP + Hydrogen selenide + H2O <=> AMP + Selenophosphoric acid + Orthophosphate (R03595, EC 2.7.9.3). Catalysed by selenide, water dikinase: selD (EYF70_17965).
* L-Seryl-tRNA(Sec) + Selenophosphoric acid => L-Selenocysteinyl-tRNA(Sec). L-Seryl-tRNA(Sec) + Selenophosphoric acid <=> L-Selenocysteinyl-tRNA(Sec) + Orthophosphate (R08219, EC 2.9.1.1). Catalysed by L-seryl-tRNA(Ser) seleniumtransferase: EYF70_15245.
* Selenate => Adenylyl selenate. ATP + Selenate <=> Diphosphate + Adenylyl selenate (R04929, EC 2.7.7.4). Catalysed by sulfate adenylyltransferase subunit 1: EYF70_20530; sulfate adenylyltransferase subunit 2: cysD (EYF70_20525).
* L-Selenocystathionine => Selenohomocysteine. L-Selenocystathionine + H2O <=> Selenohomocysteine + Ammonia + Pyruvate (R04941, EC 4.4.1.13). Catalysed by cysteine-S-conjugate beta-lyase: EYF70_14260.
* Selenohomocysteine => L-Selenomethionine. Selenohomocysteine + 5-Methyltetrahydropteroyltri-L-glutamate <=> L-Selenomethionine + Tetrahydropteroyltri-L-glutamate (R09365, EC 2.1.1.13, 2.1.1.14). Catalysed by 5-methyltetrahydrofolate--homocysteine methyltransferase: metH (EYF70_24590); 5-methyltetrahydropteroyltriglutamate--homocysteine methyltransferase: metE (EYF70_28130).
* L-Selenomethionine => Selenomethionyl-tRNA(Met). ATP + L-Selenomethionine + tRNA(Met) <=> AMP + Diphosphate + Selenomethionyl-tRNA(Met) (R04773, EC 6.1.1.10). Catalysed by methionyl-tRNA synthetase: EYF70_07335.
